A KEGG organism pathway
Organism: Thermoanaerobacterium saccharolyticum (Prokaryotes > Bacteria > Clostridia > Thermoanaerobacterium)
Projected from a reference pathway through KEGG orthologs, so not all of it need apply to this organism.

## Interactions and regulation (reference wiring, genes placed by orthology)
- Key: -> activation, -| inhibition, => induced expression, =| repressed expression, --- binding, -+- dissociation, ..> indirect effect, -/- lost interaction, ... state change.
- Tsac_0973 [ptsI] -> Tsac_1358 [ptsH] (phosphorylation)
- Tsac_1358 [ptsH] -> Tsac_0108 [crr]/Tsac_0031 [crr]; Tsac_0032 [nagE]; Tsac_0107 [scrA]; the complex of Tsac_0114 [celB]/Tsac_1267 [celB]/Tsac_2565 [celB] + Tsac_0115 [celA]/Tsac_1266 [celA]/Tsac_2566 [celA] + Tsac_0111 [celC]/Tsac_1264 [celC]/Tsac_2564 [celC]; Tsac_2506 [manXa]; the complex of Tsac_2315 [gatB] + Tsac_2314 [gatC] + Tsac_2316 [gatA]; the complex of Tsac_0263 [ulaA] + Tsac_0264 [ulaB]; the complex of Tsac_2503 [dgaB] + Tsac_2504 [dgaD] + Tsac_2505 [dgaC] (phosphorylation)
- Tsac_0108 [crr]/Tsac_0031 [crr] is linked to D-Glucose 6-phosphate (relation type not given)
- Tsac_2506 [manXa] is linked to D-Mannose 6-phosphate (relation type not given)
- Tsac_0032 [nagE] is linked to N-Acetyl-D-glucosamine 6-phosphate (relation type not given)
- Tsac_0108 [crr]/Tsac_0031 [crr] is linked to Maltose 6'-phosphate/D-Glucose 6-phosphate (relation type not given)
- Tsac_0107 [scrA] is linked to Sucrose 6-phosphate (relation type not given)
- Tsac_0108 [crr]/Tsac_0031 [crr] is linked to Arbutin 6-phosphate/Salicin 6-phosphate/6-Phospho-beta-D-glucosyl-(1,4)-D-glucose (relation type not given)
- Tsac_0108 [crr]/Tsac_0031 [crr] is linked to N-Acetylmuramic acid 6-phosphate (relation type not given)
- Tsac_0108 [crr]/Tsac_0031 [crr] is linked to alpha,alpha'-Trehalose 6-phosphate (relation type not given)
- The complex of Tsac_2503 [dgaB] + Tsac_2504 [dgaD] + Tsac_2505 [dgaC] is linked to D-Glucosaminate-6-phosphate (relation type not given)
- The complex of Tsac_2315 [gatB] + Tsac_2314 [gatC] + Tsac_2316 [gatA] is linked to Galactitol 1-phosphate (relation type not given)
- The complex of Tsac_0263 [ulaA] + Tsac_0264 [ulaB] is linked to L-Ascorbate 6-phosphate (relation type not given)
- The complex of Tsac_0114 [celB]/Tsac_1267 [celB]/Tsac_2565 [celB] + Tsac_0115 [celA]/Tsac_1266 [celA]/Tsac_2566 [celA] + Tsac_0111 [celC]/Tsac_1264 [celC]/Tsac_2564 [celC] is linked to N,N'-Diacetylchitobiose 6'-phosphate/6-Phospho-beta-D-glucosyl-(1,4)-D-glucose (relation type not given)
- Tsac_1358 [ptsH] -> Tsac_0971 [fruA]/Tsac_0346 [fruA]/Tsac_0970 [fruB] (phosphorylation)
- D-Glucose is linked to Tsac_0108 [crr]/Tsac_0031 [crr] (relation type not given)
- D-Mannose is linked to Tsac_2506 [manXa] (relation type not given)
- Tsac_0348 [fruK] is linked to beta-D-Fructose 1,6-bisphosphate (relation type not given)
- N-Acetyl-D-glucosamine is linked to Tsac_0032 [nagE] (relation type not given)
- Maltose/D-Glucose is linked to Tsac_0108 [crr]/Tsac_0031 [crr] (relation type not given)
- Sucrose is linked to Tsac_0107 [scrA] (relation type not given)
- Arbutin/Salicin/Cellobiose is linked to Tsac_0108 [crr]/Tsac_0031 [crr] (relation type not given)
- Nitrogen is linked to Tsac_0347 [ptsN] (relation type not given)
- alpha,alpha-Trehalose is linked to Tsac_0108 [crr]/Tsac_0031 [crr] (relation type not given)
- N-Acetylmuramate is linked to Tsac_0108 [crr]/Tsac_0031 [crr] (relation type not given)
- Galactitol is linked to the complex of Tsac_2315 [gatB] + Tsac_2314 [gatC] + Tsac_2316 [gatA] (relation type not given)
- 2-Amino-2-deoxy-D-gluconate is linked to the complex of Tsac_2503 [dgaB] + Tsac_2504 [dgaD] + Tsac_2505 [dgaC] (relation type not given)
- Ascorbate is linked to the complex of Tsac_0263 [ulaA] + Tsac_0264 [ulaB] (relation type not given)
- Cellobiose/Chitobiose is linked to the complex of Tsac_0114 [celB]/Tsac_1267 [celB]/Tsac_2565 [celB] + Tsac_0115 [celA]/Tsac_1266 [celA]/Tsac_2566 [celA] + Tsac_0111 [celC]/Tsac_1264 [celC]/Tsac_2564 [celC] (relation type not given)

## Genes
- Tsac_0973: phosphoenolpyruvate-protein phosphotransferase [K08483; EC 2.7.3.9]
- Tsac_1358: Phosphotransferase system, phosphocarrier protein HPr [K02784]
- Tsac_0108: PTS system, glucose subfamily, IIA subunit [K02777; EC 2.7.1.-]
- Tsac_0031: PTS system, glucose subfamily, IIA subunit [K02777; EC 2.7.1.-]
- Tsac_0032: PTS system, N-acetylglucosamine-specific IIBC subunit [K02804; EC 2.7.1.193]
- Tsac_0107: phosphotransferase system EIIC [K02810; EC 2.7.1.211]
- Tsac_0111: phosphotransferase system PTS lactose/cellobiose-specific IIA subunit [K02759; EC 2.7.1.196, 2.7.1.205]
- Tsac_1264: phosphotransferase system PTS lactose/cellobiose-specific IIA subunit [K02759; EC 2.7.1.196, 2.7.1.205]
- Tsac_2564: phosphotransferase system PTS lactose/cellobiose-specific IIA subunit [K02759; EC 2.7.1.196, 2.7.1.205]
- Tsac_0115: phosphotransferase system lactose/cellobiose-specific IIB subunit [K02760; EC 2.7.1.196, 2.7.1.205]
- Tsac_1266: phosphotransferase system lactose/cellobiose-specific IIB subunit [K02760; EC 2.7.1.196, 2.7.1.205]
- Tsac_2566: phosphotransferase system lactose/cellobiose-specific IIB subunit [K02760; EC 2.7.1.196, 2.7.1.205]
- Tsac_0114: PTS system, lactose/cellobiose family IIC subunit [K02761]
- Tsac_1267: PTS system, cellobiose-specific IIC subunit [K02761]
- Tsac_2565: PTS system, lactose/cellobiose family IIC subunit [K02761]
- Tsac_2506: PTS system fructose subfamily IIA component [K02793; EC 2.7.1.191]
- Tsac_2503: PTS system sorbose subfamily IIB component [K17465; EC 2.7.1.203]
- Tsac_2505: phosphotransferase system PTS sorbose-specific IIC subunit [K17466]
- Tsac_2504: PTS system mannose/fructose/sorbose family IID component [K17467]
- Tsac_2316: putative PTS IIA-like nitrogen-regulatory protein PtsN [K02773; EC 2.7.1.200]
- Tsac_2315: phosphotransferase system lactose/cellobiose-specific IIB subunit [K02774; EC 2.7.1.200]
- Tsac_2314: PTS system, galactitol-specific IIC subunit [K02775]
- Tsac_0264: phosphotransferase system lactose/cellobiose-specific IIB subunit [K02822; EC 2.7.1.194]
- Tsac_0263: putative sugar-specific permease SgaT/UlaA [K03475]
- Tsac_0971: PTS system, fructose subfamily, IIC subunit [K02770; EC 2.7.1.202]
- Tsac_0346: PTS system, fructose subfamily, IIC subunit [K02770; EC 2.7.1.202]
- Tsac_0970: putative PTS IIA-like nitrogen-regulatory protein PtsN [K02768; EC 2.7.1.202]
- Tsac_0348: 1-phosphofructokinase [K00882; EC 2.7.1.56]
- Tsac_0347: putative PTS IIA-like nitrogen-regulatory protein PtsN [K02806; EC 2.7.1.-]

This pathway is Phosphotransferase system (PTS) - Thermoanaerobacterium saccharolyticum.
KEGG pathway tsh02060
Class: Environmental Information Processing > Membrane transport
